One subsystem of Acinetobacter_bereziniae_strain_XH901_SEED_model (emmamglass/reconstructor), a genome-scale metabolic model of Acinetobacter bereziniae: 18 reactions and 28 genes.
The model file names no subsystems; reactions are grouped by the subsystem or pathway that their identifiers have in BiGG, VMH, KEGG or MetaCyc, so a group may be only a fragment of its pathway.

1. 5-Amino-2-oxopentanoate:2-oxoglutarate aminotransferase, EC 2.6.1.9
   2-Oxoglutarate + L-histidinol-phosphate <=> L-Glutamate + imidazole acetol-phosphate  (cytosol_0)
   Genes: fig|106648.24.peg.3579 and unknown gene

2. N-Formimino-L-glutamate formiminohydrolase, EC 3.5.3.8
   L-Glutamate + Formamide => H2O + N-Formimino-L-glutamate  (cytosol_0)
   Genes: fig|106648.24.peg.1507 or fig|106648.24.peg.2676

3. 5-Formiminotetrahydrofolate:L-glutamate N-formiminotransferase, EC 2.1.2.5
   L-Glutamate + 5-Formiminotetrahydrofolate <=> Tetrahydrofolate + N-Formimino-L-glutamate  (cytosol_0)
   Genes: fig|106648.24.peg.4301

4. 1 5 phospho D ribosyl ATP diphosphate phospho alpha D ribosyl transferase, EC 2.4.2.17
   ATP + PRPP => PPi + H+ + Phosphoribosyl-ATP  (cytosol_0)
   Genes: fig|106648.24.peg.1770 and unknown gene

5. Phosphoribosyl-ATP pyrophosphohydrolase, EC 3.6.1.31
   H2O + Phosphoribosyl-ATP => PPi + 2 H+ + Phosphoribosyl-AMP  (cytosol_0)
   Genes: fig|106648.24.peg.350 and fig|106648.24.peg.350

6. 1-(5-phospho-D-ribosyl)-AMP 1,6-hydrolase, EC 3.5.4.19
   H2O + Phosphoribosyl-AMP <=> phosphoribosylformiminoaicar-phosphate  (cytosol_0)
   Genes: fig|106648.24.peg.350 and fig|106648.24.peg.350

7. N 5 Phospho D ribosylformimino 5 amino 1 5 phospho D ribosyl 4 imidazolecarboxamide ketol isomerase, EC 5.3.1.16
   H+ + phosphoribosylformiminoaicar-phosphate <=> phosphoribulosylformimino-AICAR-phosphate  (cytosol_0)
   Genes: fig|106648.24.peg.280

8. Imidazole-glycerol-3-phosphate synthase, EC 2.4.2.-, 4.1.3.-, 4.3.2.10
   L-Glutamine + phosphoribulosylformimino-AICAR-phosphate => L-Glutamate + 2 H+ + D-erythro-imidazol-glycerol-phosphate + AICAR  (cytosol_0)
   Genes: (fig|106648.24.peg.274 and unknown gene) or fig|106648.24.peg.931

9. D-erythro-1-(Imidazol-4-yl)glycerol 3-phosphate hydro-lyase, EC 4.2.1.19
   D-erythro-imidazol-glycerol-phosphate => H2O + imidazole acetol-phosphate  (cytosol_0)
   Genes: fig|106648.24.peg.285

10. 4-imidazolone-5-propanoate amidohydrolase, EC 3.5.2.7
   H2O + H+ + 4-Imidazolone-5-propanoate => N-Formimino-L-glutamate  (cytosol_0)
   Genes: fig|106648.24.peg.1506

11. N-Formyl-L-aspartate amidohydrolase, EC 3.5.1.15, 3.5.1.8
   H2O + N-Formyl-L-aspartate <=> L-Aspartate + Formate  (cytosol_0)
   Genes: fig|106648.24.peg.4243 or fig|106648.24.peg.1993

12. Imidazole acetaldehyde:NAD+ oxidoreductase, EC 1.2.1.3
   H2O + NAD + Imidazole acetaldehyde => NADH + 2 H+ + 4-Imidazoleacetate  (cytosol_0)
   Genes: fig|106648.24.peg.1465 or fig|106648.24.peg.2564 or fig|106648.24.peg.3808 or fig|106648.24.peg.2220 or fig|106648.24.peg.1613 or fig|106648.24.peg.244 or fig|106648.24.peg.3409 or fig|106648.24.peg.2938 or fig|106648.24.peg.2988

13. 4,5-Dihydro-4-oxo-5-imidazolepropanoate hydro-lyase, EC 4.2.1.49
   H+ + 4-Imidazolone-5-propanoate <=> H2O + Urocanate  (cytosol_0)
   Genes: fig|106648.24.peg.1503

14. L-Histidinol-phosphate phosphohydrolase, EC 3.1.3.15
   L-histidinol-phosphate + H2O => L-Histidinol + Phosphate  (cytosol_0)
   Genes: unknown gene

15. L-Histidinol:NAD+ oxidoreductase, EC 1.1.1.23
   NAD + L-Histidinol <=> NADH + H+ + L-Histidinal  (cytosol_0)
   Genes: fig|106648.24.peg.3580 or fig|106648.24.peg.3580

16. L-Histidinal:NAD+ oxidoreductase, EC 1.1.1.23
   H2O + NAD + L-Histidinal => NADH + 2 H+ + L-Histidine  (cytosol_0)
   Genes: fig|106648.24.peg.3580 or fig|106648.24.peg.3580

17. L histidine ammonia lyase urocanate forming, EC 4.3.1.3
   L-Histidine => NH3 + Urocanate  (cytosol_0)
   Genes: fig|106648.24.peg.705 or fig|106648.24.peg.1504

18. L histidine carboxy lyase histamine forming, EC 4.1.1.22, 4.1.1.28
   H+ + L-Histidine <=> CO2 + Histamine  (cytosol_0)
   Genes: fig|106648.24.peg.4279 or fig|106648.24.peg.239

Subsystem: Histidine metabolism